Organism: Daucus carota
Source: MapMan bin assignment (PLAZA 5.0)

Subunit beta (3):
DCAR_001480 DCAR_010116 DCAR_010118

Subunit gamma (3):
DCAR_028990, DCAR_022116, DCAR_003642

Subunit delta (2):
DCAR_001748 DCAR_001749

Subunit zeta (3):
DCAR_003950, DCAR_007630, DCAR_007906

MapMan bin: Vesicle trafficking > Golgi-ER retrograde trafficking > Coat protein I (COPI) coatomer machinery > coat protein complex > cargo adaptor F-subcomplex
Identifier: 22.2.1.1.4
Parent bin: Vesicle trafficking > Golgi-ER retrograde trafficking > Coat protein I (COPI) coatomer machinery > coat protein complex
Child terms with annotated genes: Vesicle trafficking > Golgi-ER retrograde trafficking > Coat protein I (COPI) coatomer machinery > coat protein complex > cargo adaptor F-subcomplex > subunit beta (3); Vesicle trafficking > Golgi-ER retrograde trafficking > Coat protein I (COPI) coatomer machinery > coat protein complex > cargo adaptor F-subcomplex > subunit gamma (3); Vesicle trafficking > Golgi-ER retrograde trafficking > Coat protein I (COPI) coatomer machinery > coat protein complex > cargo adaptor F-subcomplex > subunit delta (2); Vesicle trafficking > Golgi-ER retrograde trafficking > Coat protein I (COPI) coatomer machinery > coat protein complex > cargo adaptor F-subcomplex > subunit zeta (3)
